One subsystem of AGORA2 Staphylococcus lugdunensis ACS 027 V Sch2, a genome-scale metabolic model of Staphylococcus lugdunensis ACS 027 V Sch2, version 2.01: 13 reactions and 16 genes.

1. 3-deoxy-D-arabino-heptulosonate 7-phosphate synthetase, EC 4.1.2.15
   D-Erythrose 4-phosphate + Water + Phosphoenolpyruvate -> 2-Dehydro-3-deoxy-D-arabino-heptonate 7-phosphate + hydrogenphosphate  (cytosol)
   Genes: unknown genes and HMPREF9308_RS01155

2. 3-dehydroquinate synthase, EC 4.2.3.4
   2-Dehydro-3-deoxy-D-arabino-heptonate 7-phosphate -> 3-Dehydroquinate + hydrogenphosphate  (cytosol)
   Genes: aroB [WP_002478177.1] or HMPREF9308_RS02375

3. 3-dehydroquinate dehydratase, irreversible, EC 4.2.1.10
   3-Dehydroquinate -> 3-Dehydroshikimate + Water  (cytosol)
   Genes: HMPREF9308_RS10585

4. shikimate dehydrogenase, EC 1.1.1.25
   3-Dehydroshikimate + proton + Nicotinamide adenine dinucleotide phosphate - reduced <-> Nicotinamide adenine dinucleotide phosphate + Shikimate  (cytosol)
   Genes: HMPREF9308_RS01775 or WP_002478101.1

5. shikimate kinase, EC 2.7.1.71
   ATP + Shikimate -> ADP + proton + Shikimate 5-phosphate  (cytosol)
   Genes: 883164.3.379_1.peg

6. 3-phosphoshikimate 1-carboxyvinyltransferase, EC 2.5.1.19
   Phosphoenolpyruvate + Shikimate 5-phosphate <-> 5-O-(1-Carboxyvinyl)-3-phosphoshikimate + hydrogenphosphate  (cytosol)
   Genes: 883164.3.443.peg

7. chorismate synthase, EC 4.2.3.5
   5-O-(1-Carboxyvinyl)-3-phosphoshikimate -> chorismate + hydrogenphosphate  (cytosol)
   Genes: 883164.3.441_9.peg

8. chorismate mutase, EC 5.4.99.5
   chorismate -> Prephenate  (cytosol)
   Genes: 883164.3.197_10.peg

9. L-arogenate:2-oxoglutarate aminotransferase, EC 2.6.1.57
   L-Arogenate + Oxaloacetate <-> L-aspartate + Prephenate  (cytosol)
   Genes: 883164.3.1716_21.peg or 883164.3.2177_17.peg or 883164.3.36_21.peg

10. prephenate dehydratase, EC 4.2.1.51
   proton + Prephenate -> Carbon dioxide + Water + keto-phenylpyruvate  (cytosol)
   Genes: 883164.3.55_13.peg

11. D-Phenylalanine:2-oxoglutarate aminotransferase
   2-Oxoglutarate + D-Phenylalanine <-> D-Glutamate + keto-phenylpyruvate  (cytosol)
   Genes: dat [WP_002458821.1]

12. Phenylalanine Transaminase, EC 2.6.1.1, 2.6.1.42, 2.6.1.5, 2.6.1.57, 2.6.1.58, 2.6.1.9
   2-Oxoglutarate + L-phenylalanine <-> L-glutamate + keto-phenylpyruvate  (cytosol)
   Genes: 883164.3.1716_21.peg or 883164.3.2177_17.peg or 883164.3.36_21.peg

13. 3,4-dihydroxy-L-phenylalanine:oxygen oxidoreductase (deaminating)
   2 L-dopa <-> 2 3-(4-hydroxyphenyl)pyruvate + 2 Ammonium  (cytosol)
   Genes: WP_002478474.1

Genes: 883164.3.197_10.peg, 883164.3.441_9.peg, HMPREF9308_RS01155, WP_002478474.1, aroB, HMPREF9308_RS02375, HMPREF9308_RS10585, 883164.3.1716_21.peg, 883164.3.2177_17.peg, 883164.3.36_21.peg, dat, 883164.3.55_13.peg, 883164.3.443.peg, HMPREF9308_RS01775, WP_002478101.1, 883164.3.379_1.peg

Subsystem: Phenylalanine metabolism